Protoporphyrin-IX biosynthesis in Pajaroellobacter abortibovis

Class: Porphyrin-containing compound metabolism. Proteins placed by automatic annotation (unreviewed entries).

Sub-pathway: 5-aminolevulinate from L-glutamyl-tRNA(Glu)
Step 1 of 2: glutamyl-tRNA reductase (EC 1.2.1.70). Genes: hemA (BCY86_00890, A0A1L6MV49)
  (S)-4-amino-5-oxopentanoate + tRNA(Glu) + NADP(+) = L-glutamyl-tRNA(Glu) + NADPH + H(+) [RHEA:12344]
Step 2 of 2: glutamate-1-semialdehyde 2,1-aminomutase (EC 5.4.3.8). Genes: hemL (BCY86_03550, A0A1L6MWE0)
  (S)-4-amino-5-oxopentanoate = 5-aminolevulinate [RHEA:14265]

Sub-pathway: coproporphyrinogen-III from 5-aminolevulinate
Step 1 of 4: porphobilinogen synthase (EC 4.2.1.24). Genes: BCY86_01685 (A0A1L6MVG1)
  2 5-aminolevulinate = porphobilinogen + 2 H2O + H(+) [RHEA:24064]
Step 2 of 4: hydroxymethylbilane synthase (EC 2.5.1.61). Genes: hemC (BCY86_00895, A0A1L6MVG0)
  4 porphobilinogen + H2O = hydroxymethylbilane + 4 NH4(+) [RHEA:13185]
Step 4 of 4: uroporphyrinogen decarboxylase (EC 4.1.1.37). Genes: hemE (BCY86_05835, A0A1L6MXY0)
  uroporphyrinogen III + 4 H(+) = coproporphyrinogen III + 4 CO2 [RHEA:19865]
